AGORA2 Clostridium scindens ATCC 35704: genome-scale metabolic model of Clostridium scindens ATCC 35704 (version 2.01)
AGORA2 reconstructs the metabolism of human-associated microbes: drafts from KBase/ModelSEED refined with the DEMETER pipeline (Heinken et al. 2023, PMID 36658342).

The model has 1071 reactions, 1001 metabolites and 842 genes. Metabolites by compartment: cytosol 889, extracellular space 112.

Subsystems (reactions, genes):
- Glycerophospholipid metabolism: 164, 21
- Exchange/demand reaction: 129, 118
- Transport, extracellular: 122, 119
- Fatty acid synthesis: 89, 16
- Nucleotide interconversion: 49, 40
- Bile acid metabolism: 32, 12
- Vitamin B12 metabolism: 27, 21
- Glycolysis/gluconeogenesis: 25, 39
- Cell wall biosynthesis: 25, 17
- Folate metabolism: 22, 21
- Glycine, serine, alanine, and threonine metabolism: 22, 29
- Valine, leucine, and isoleucine metabolism: 21, 17
- Arginine and proline metabolism: 20, 29
- Pentose phosphate pathway: 20, 45
- Peptide metabolism: 18, 5
- NAD metabolism: 16, 12
- Methionine and cysteine metabolism: 14, 19
- Pyruvate metabolism: 13, 23
- Terpenoid backbone biosynthesis: 13, 11
- Purine catabolism: 12, 12
- Thiamine metabolism: 12, 20
- Lysine metabolism: 11, 14
- Purine synthesis: 11, 11
- Pyrimidine synthesis: 11, 19
- Histidine metabolism: 11, 10
- Phenylalanine metabolism: 11, 13
- Aminosugar metabolism: 10, 11
- Pyrimidine catabolism: 10, 11
- CoA synthesis: 9, 6
- Vitamin B6 metabolism: 8, 13
- Alanine and aspartate metabolism: 8, 12
- Starch and sucrose metabolism: 8, 7
- Reactions with no subsystem: 7, 3
- Fructose and mannose metabolism: 7, 11
- Galactose metabolism: 7, 9
- Glutamate metabolism: 7, 13
- Glyoxylate and dicarboxylate metabolism: 6, 9
- Citric acid cycle: 6, 7
- Urea cycle: 5, 6
- Pentose and glucuronate interconversions: 5, 6
- Tyrosine metabolism: 4, 7
- Unassigned: 4, 4
- Nucleotide salvage pathway: 3, 2
- Biotin metabolism: 3, 4
- Heme synthesis: 3, 3
- Cholesterol metabolism: 3, 2
- Vitamin B2 metabolism: 3, 5
- Propanoate metabolism: 3, 6
- Fatty acid oxidation: 2, 3
- Nucleotide sugar metabolism: 2, 3
- Stickland reaction: 2, 0
- ROS detoxification: 2, 4
- Methane metabolism: 1, 1
- Glutathione metabolism: 1, 5
- Drug metabolism: 1, 1
- Heparan sulfate degradation: 1, 2
- tRNA Charging: 1, 1
- Tetrahydrobiopterin metabolism: 1, 1
- Squalene and cholesterol synthesis: 1, 1
- Oxidative phosphorylation: 1, 1
- Lipoate metabolism: 1, 1
- Selenoamino acid metabolism: 1, 1
- Lipopolysaccharide biosynthesis: 1, 2
- Zeatin biosynthesis: 1, 1
- Sulfur metabolism: 1, 3
- Tryptophan metabolism: 1, 1

Biomass reaction biomass524: 0.020024 acyl carrier protein + 0.016391 Peptidoglycan polymer (n subunits) + 0.31096 L-alanine + 0.020024 S-Adenosyl-L-methionine + 0.22477 L-arginine + 0.17239 L-asparagine + 0.17239 L-aspartate + 40.0531 ATP + 0.020024 calcium(2+) + 0.020024 Chloride + 0.020024 Coenzyme A + 0.020024 Co2+ + 0.040362 CTP + 0.020024 Cu2+ + 0.066193 L-cysteine + 0.0098522 dATP + 0.0098522 dCTP + 0.0098522 dGTP + DNA replication + 0.0098522 dTTP + 0.020024 Flavin adenine dinucleotide oxidized + 0.020024 Fe2+ + 0.020024 Fe3+ + 0.30335 L-glutamine + 0.30335 L-glutamate + 0.47573 Glycine + 0.065512 GTP + 35.2379 Water + 0.095242 L-histidine + 0.3143 L-isoleucine + 0.020024 potassium + 0.40383 L-leucine + 0.37621 L-lysine + 0.13191 L-methionine + 0.020024 magnesium + 0.020024 Mn2+ + 0.020024 Nicotinamide adenine dinucleotide + 0.020024 Nicotinamide adenine dinucleotide phosphate + 0.20477 L-phenylalanine + 0.18715 L-proline + Protein biosynthesis + 0.020024 Pyridoxal 5-phosphate + 0.020024 Riboflavin + RNA transcription + 0.25191 L-serine + 0.020024 sulfate + 0.016391 minor teichoic acid (acetylgalactosamine glucose phosphate, n=30) + 0.21715 L-threonine + 0.063336 L-tryptophan + 0.12905 L-tyrosine + 0.016391 Undecaprenyl diphosphate + 0.043607 UTP + 0.35763 L-valine + 0.020024 Zinc => 0.016391 Peptidoglycan polymer (n-1 subunits) + 40 ADP + 0.020024 apoprotein + Produced biomass + 40 proton + 39.98 hydrogenphosphate + 0.16341 Diphosphate